MapMan bin: RNA biosynthesis > transcriptional regulation > bZIP  transcription factor superfamily > transcription factor (DOG)
Species: Glycine max
Database: MapMan bin assignment (MapMan store resource 533)
Identifier: 15.5.4.2
Parent bin: RNA biosynthesis > transcriptional regulation > bZIP  transcription factor superfamily

Genes assigned to this bin (7):
- BZIP132 (bZIP transcription factor bZIP132)
- glyma.17g154000
- LOC100780874 (protein RESPONSE TO ABA AND SALT 1)
- LOC100784399 (protein DOG1-like 4)
- LOC100788540 (protein DOG1-like 4)
- LOC100794752 (protein RESPONSE TO ABA AND SALT 1)
- LOC100808459 (protein DOG1-like 4)
